Carbohydrates and related molecules in Polaromonas naphthalenivorans CJ2
Subsystem of EMBL GEMs Polaromonas naphthalenivorans CJ2, a genome-scale metabolic model of Polaromonas naphthalenivorans CJ2. It holds 11 reactions and 6 genes.
The model file names no subsystems; reactions are grouped by the subsystem or pathway that their identifiers have in BiGG, VMH, KEGG or MetaCyc, so a group may be only a fragment of its pathway.

1. Aldehyde dehydrogenase  propanal  NAD
   H2O + NAD+ + Propanal => 2 H+ + NADH + Propionate (n-C3:0)  (cytosol)
   Genes: WP_041377122.1

2. Aldehyde dehydrogenase  aminoacetaldehyde  NAD
   H2O + NAD+ + Aminoacetaldehyde => Glycine + H+ + NADH  (cytosol)
   Genes: WP_041377122.1

3. Aldehyde dehydrogenase  hexanal  NAD, EC 1.2.1.3, 1.2.1.36, 1.2.1.48
   H2O + NAD+ + Hexanal => 2 H+ + Hexanoate (n-C6:0) + NADH  (cytosol)
   Genes: WP_041377122.1

4. FORAMD, EC 3.5.1.49
   H2O + Formamide => Formate + Ammonium  (cytosol)
   Genes: WP_011801148.1

5. Galactarate dehydratase, EC 4.2.1.42
   D Galactarate => H2O + 5 Dehydro 4 deoxy D glucarate  (cytosol)
   Genes: WP_011800998.1

6. 5 dehydro 4 deoxyglucarate aldolase, EC 4.1.2.20
   5 Dehydro 4 deoxy D glucarate => Pyruvate + 2 Hydroxy 3 oxopropanoate  (cytosol)

7. 2 hydroxy 3 oxopropionate reductase  NAD, EC 1.1.1, 1.1.1.60
   (R)-Glycerate + NAD+ <=> H+ + NADH + 2 Hydroxy 3 oxopropanoate  (cytosol)
   Genes: WP_011799707.1

8. Glucarate dehydratase, EC 4.2.1.40
   D-Glucarate => H2O + 5 Dehydro 4 deoxy D glucarate  (cytosol)
   Genes: WP_011800540.1

9. Inositol catabolic reactions  lumped
   ATP + 2-Inosose => ADP + Dihydroxyacetone phosphate + 2 H+ + Malonate semialdehyde  (cytosol)

10. Methyl cis aconitase
   2-Methylcitrate <=> Methylisocitrate  (cytosol)

11. Tartrate decarboxylase, EC 4.1.1.73
   H+ + L-tartrate => CO2 + (R)-Glycerate  (cytosol)
   Genes: WP_011800427.1